Organism: Rothia koreensis. Proteins placed by automatic annotation (unreviewed entries).

Member: ribonucleoside-diphosphate reductase (EC 1.17.4.1). Genes: nrdF (GMA10_03365, A0A7K1LGE5), nrdE (GMA10_03360, A0A7K1LGN0), nrdE (GMA10_04205, A0A7K1LGV7), nrdF (GMA10_04200, A0A7K1LH42)
  a 2'-deoxyribonucleoside 5'-diphosphate + [thioredoxin]-disulfide + H2O = a ribonucleoside 5'-diphosphate + [thioredoxin]-dithiol [RHEA:23252]

Pathway: DNA replication (genetic information processing) in Rothia koreensis.
